PpGpp biosynthesis in Marinobacter salsuginis

Class: Purine metabolism. Proteins placed by automatic annotation (unreviewed entries).

Sub-pathway: ppGpp from GDP
Step 1 of 1: guanosine-3',5'-bis(diphosphate) 3'-diphosphatase (EC 3.1.7.2). Genes: MS5N3_36060 (A0A5M3PT94)
  guanosine 3',5'-bis(diphosphate) + H2O = GDP + diphosphate + H(+) [RHEA:14253]
